Organism: Brassica napus
Source: MapMan bin assignment (PLAZA 5.0)

Genes assigned to this bin (2):
- C02p13500
- A02p07860

MapMan bin: Nucleotide metabolism > purines > catabolism > S-allantoin synthase (TTL)
Identifier: 6.1.5.6
Parent bin: Nucleotide metabolism > purines > catabolism
